Pyridoxine 5'-phosphate biosynthesis in Methylocystis heyeri

Class: Cofactor biosynthesis. Proteins placed by automatic annotation (unreviewed entries).

Sub-pathway: pyridoxine 5'-phosphate from D-erythrose 4-phosphate
Step 4 of 5: 4-hydroxythreonine-4-phosphate dehydrogenase (EC 1.1.1.262). Genes: pdxA (H2LOC_013310, A0A6B8KHY9)
  4-(phosphooxy)-L-threonine + NAD(+) = 3-amino-2-oxopropyl phosphate + CO2 + NADH [RHEA:32275]
Step 5 of 5: pyridoxine 5'-phosphate synthase (EC 2.6.99.2). Genes: pdxJ (H2LOC_003345, A0A6B8KEK6)
  3-amino-2-oxopropyl phosphate + 1-deoxy-D-xylulose 5-phosphate = pyridoxine 5'-phosphate + phosphate + 2 H2O + H(+) [RHEA:15265]
